Valine, leucine and isoleucine biosynthesis - Pseudoalteromonas xiamenensis
KEGG pathway pxi00290
Organism: Pseudoalteromonas xiamenensis (Prokaryotes > Bacteria > other Gammaproteobacteria > Pseudoalteromonas)
The steps and any description are KEGG's general ones. This genome's genes are matched to them by orthology.
Class: Metabolism > Amino acid metabolism

[Valine/isoleucine biosynthesis, pyruvate => valine / 2-oxobutanoate => isoleucine (module M00019, complete in this genome)]
Step 1: Pyruvate => (S)-2-Acetolactate. (S)-2-Acetolactate + CO2 <=> 2 Pyruvate (R00226, EC 2.2.1.6). Catalysed by acetolactate synthase I/II/III large subunit: J5O05_12380, J5O05_20210; acetolactate synthase I/III small subunit: ilvN (J5O05_20205); acetolactate synthase II small subunit: ilvM (J5O05_12385).
Step 2: (S)-2-Acetolactate <=> 3-Hydroxy-3-methyl-2-oxobutanoic acid (R05071, EC 1.1.1.86). Catalysed by ketol-acid reductoisomerase: ilvC (J5O05_16335).
Step 3: 3-Hydroxy-3-methyl-2-oxobutanoic acid <=> (R)-2,3-Dihydroxy-3-methylbutanoate. (R)-2,3-Dihydroxy-3-methylbutanoate + NADP+ <=> 3-Hydroxy-3-methyl-2-oxobutanoic acid + NADPH + H+ (R04440, EC 1.1.1.86). Catalysed by ketol-acid reductoisomerase: ilvC.
  Alternative to steps 2-3: (S)-2-Acetolactate => (R)-2,3-Dihydroxy-3-methylbutanoate. (R)-2,3-Dihydroxy-3-methylbutanoate + NADP+ <=> (S)-2-Acetolactate + NADPH + H+ (R04439, EC 1.1.1.86). Catalysed by ketol-acid reductoisomerase: ilvC.
Step 4: (R)-2,3-Dihydroxy-3-methylbutanoate => 3-Methyl-2-oxobutanoic acid. (R)-2,3-Dihydroxy-3-methylbutanoate <=> 3-Methyl-2-oxobutanoic acid + H2O (R04441, EC 4.2.1.9). Catalysed by dihydroxy-acid dehydratase: ilvD (J5O05_12395).
Step 5: 3-Methyl-2-oxobutanoic acid => L-Valine. L-Valine + 2-Oxoglutarate <=> 3-Methyl-2-oxobutanoic acid + L-Glutamate (R01214, EC 2.6.1.42). Catalysed by branched-chain amino acid aminotransferase: J5O05_12390.
Step 6: New starting compound: 2-Oxobutanoate => (S)-2-Aceto-2-hydroxybutanoate. Pyruvate + 2-Oxobutanoate <=> (S)-2-Aceto-2-hydroxybutanoate + CO2 (R08648, EC 2.2.1.6). Catalysed by acetolactate synthase I/II/III large subunit: J5O05_12380, J5O05_20210; acetolactate synthase I/III small subunit: ilvN; acetolactate synthase II small subunit: ilvM.
Step 7: (S)-2-Aceto-2-hydroxybutanoate <=> (R)-3-Hydroxy-3-methyl-2-oxopentanoate (R05069, EC 1.1.1.86). Catalysed by ketol-acid reductoisomerase: ilvC.
Step 8: (R)-3-Hydroxy-3-methyl-2-oxopentanoate <=> (R)-2,3-Dihydroxy-3-methylpentanoate. (R)-2,3-Dihydroxy-3-methylpentanoate + NADP+ <=> (R)-3-Hydroxy-3-methyl-2-oxopentanoate + NADPH + H+ (R05068, EC 1.1.1.86). Catalysed by ketol-acid reductoisomerase: ilvC.
Step 9: (R)-2,3-Dihydroxy-3-methylpentanoate => (S)-3-Methyl-2-oxopentanoic acid. (R)-2,3-Dihydroxy-3-methylpentanoate <=> (S)-3-Methyl-2-oxopentanoic acid + H2O (R05070, EC 4.2.1.9). Catalysed by dihydroxy-acid dehydratase: ilvD.
Step 10: (S)-3-Methyl-2-oxopentanoic acid => L-Isoleucine. L-Isoleucine + 2-Oxoglutarate <=> (S)-3-Methyl-2-oxopentanoic acid + L-Glutamate (R02199, EC 2.6.1.42). Catalysed by branched-chain amino acid aminotransferase: J5O05_12390.

[Leucine biosynthesis, 2-oxoisovalerate => 2-oxoisocaproate (module M00432, complete in this genome)]
Step 1: 3-Methyl-2-oxobutanoic acid + Acetyl-CoA => alpha-Isopropylmalate. alpha-Isopropylmalate + CoA <=> Acetyl-CoA + 3-Methyl-2-oxobutanoic acid + H2O (R01213, EC 2.3.3.13). Catalysed by 2-isopropylmalate synthase: leuA (J5O05_10500).
Step 2: alpha-Isopropylmalate <=> (2R,3S)-3-Isopropylmalate. alpha-Isopropylmalate <=> 2-Isopropylmaleate + H2O (R03968, EC 4.2.1.33). Catalysed by 3-isopropylmalate/(R)-2-methylmalate dehydratase large subunit: leuC (J5O05_10510); 3-isopropylmalate/(R)-2-methylmalate dehydratase small subunit: leuD (J5O05_10515). Then: (2R,3S)-3-Isopropylmalate <=> 2-Isopropylmaleate + H2O (R04001, EC 4.2.1.33). Catalysed by 3-isopropylmalate/(R)-2-methylmalate dehydratase large subunit: leuC; 3-isopropylmalate/(R)-2-methylmalate dehydratase small subunit: leuD.
Step 3: (2R,3S)-3-Isopropylmalate => 4-Methyl-2-oxopentanoate. (2R,3S)-3-Isopropylmalate + NAD+ <=> (2S)-2-Isopropyl-3-oxosuccinate + NADH + H+ (R04426, EC 1.1.1.85). Catalysed by 3-isopropylmalate dehydrogenase: leuB (J5O05_10505). Then: 4-Methyl-2-oxopentanoate + CO2 <=> (2S)-2-Isopropyl-3-oxosuccinate (R01652). Non-enzymatic.

[Isoleucine biosynthesis, pyruvate => 2-oxobutanoate (module M00535, partly present)]
Step 1: Pyruvate => (R)-2-Methylmalate. Reaction R07399. No gene is listed for this step.
Step 2: (R)-2-Methylmalate => 2-Methylmaleate. (R)-2-Methylmalate <=> 2-Methylmaleate + H2O (R03896, EC 4.2.1.35). Catalysed by 3-isopropylmalate/(R)-2-methylmalate dehydratase large subunit: leuC; 3-isopropylmalate/(R)-2-methylmalate dehydratase small subunit: leuD.
Step 3: 2-Methylmaleate => D-erythro-3-Methylmalate. 2-Methylmaleate + H2O <=> D-erythro-3-Methylmalate (R03898, EC 4.2.1.35). Catalysed by 3-isopropylmalate/(R)-2-methylmalate dehydratase large subunit: leuC; 3-isopropylmalate/(R)-2-methylmalate dehydratase small subunit: leuD.
Step 4: D-erythro-3-Methylmalate => 2-Oxobutanoate. 2-Oxobutanoate + CO2 + NADH + H+ <=> D-erythro-3-Methylmalate + NAD+ (R00994, EC 1.1.1.85). Catalysed by 3-isopropylmalate dehydrogenase: leuB.

[Further reactions]
  L-Threonine => 2-Oxobutanoate. L-Threonine <=> 2-Oxobutanoate + Ammonia (R00996, EC 4.3.1.19). Catalysed by threonine dehydratase: ilvA (J5O05_12400).
  3-Methyl-2-oxobutanoic acid <=> L-Valine. L-Valine + Pyruvate <=> 3-Methyl-2-oxobutanoic acid + L-Alanine (R01215, EC 2.6.1.66). Catalysed by alanine-synthesizing transaminase: J5O05_02090.
  3-Methyl-2-oxobutanoic acid => L-Valine. L-Valine + H2O + NAD+ <=> 3-Methyl-2-oxobutanoic acid + Ammonia + NADH + H+ (R01434, EC 1.4.1.9). Catalysed by leucine dehydrogenase: J5O05_03180.
  (S)-3-Methyl-2-oxopentanoic acid => L-Isoleucine. L-Isoleucine + NAD+ + H2O <=> (S)-3-Methyl-2-oxopentanoic acid + Ammonia + NADH + H+ (R02196, EC 1.4.1.9). Catalysed by leucine dehydrogenase: J5O05_03180.
  L-Leucine <=> 4-Methyl-2-oxopentanoate. L-Leucine + H2O + NAD+ <=> 4-Methyl-2-oxopentanoate + Ammonia + NADH + H+ (R01088, EC 1.4.1.9). Catalysed by leucine dehydrogenase: J5O05_03180.
  L-Leucine <=> 4-Methyl-2-oxopentanoate. L-Leucine + 2-Oxoglutarate <=> 4-Methyl-2-oxopentanoate + L-Glutamate (R01090, EC 2.6.1.42). Catalysed by branched-chain amino acid aminotransferase: J5O05_12390.

[Modules complete in this genome]
  Valine/isoleucine biosynthesis, pyruvate => valine / 2-oxobutanoate => isoleucine (M00019)
  Isoleucine biosynthesis, threonine => 2-oxobutanoate => isoleucine (M00570)
  Leucine biosynthesis, 2-oxoisovalerate => 2-oxoisocaproate (M00432)
